# Nucleotide metabolism > pyrimidines > de novo biosynthesis > carbamoyl phosphate synthetase heterodimer > small subunit

Organism: Olea europaea
Source: MapMan bin assignment (PLAZA 5.0)

Genes assigned to this bin (2):
- Oeu047648.2
- Oeu037781.1

Identifier: 6.2.1.1.2
Parent bin: Nucleotide metabolism > pyrimidines > de novo biosynthesis > carbamoyl phosphate synthetase heterodimer
